A KEGG organism pathway
Organism: Paenibacillus kribbensis (Prokaryotes > Bacteria > Bacilli > Paenibacillus)
Derived from the reference map by orthology, which does not show that the pathway is active here.

Reaction sequence 1:
1. L-Valine <=> 3-Methyl-2-oxobutanoic acid. L-Valine + 2-Oxoglutarate <=> 3-Methyl-2-oxobutanoic acid + L-Glutamate (R01214, EC 2.6.1.42). Catalysed by branched-chain amino acid aminotransferase: B4V02_06085.
2. 3-Methyl-2-oxobutanoic acid => 2-Dehydropantoate. 5,10-Methylenetetrahydrofolate + 3-Methyl-2-oxobutanoic acid + H2O <=> Tetrahydrofolate + 2-Dehydropantoate (R01226, EC 2.1.2.11). Catalysed by 3-methyl-2-oxobutanoate hydroxymethyltransferase: B4V02_10670.
3. 2-Dehydropantoate <=> (R)-Pantoate. (R)-Pantoate + NADP+ <=> 2-Dehydropantoate + NADPH + H+ (R02472, EC 1.1.1.169). Catalysed by 2-dehydropantoate 2-reductase: B4V02_08645.
4. New starting compound: L-Aspartate => beta-Alanine. L-Aspartate <=> beta-Alanine + CO2 (R00489, EC 4.1.1.11). Catalysed by aspartate 1-decarboxylase: B4V02_10680.
5. (R)-Pantoate + beta-Alanine => Pantothenate. ATP + (R)-Pantoate + beta-Alanine <=> AMP + Diphosphate + Pantothenate (R02473, EC 6.3.2.1). Catalysed by pantoate--beta-alanine ligase: B4V02_10675.

Reaction sequence 2:
1. Pantothenate => D-4'-Phosphopantothenate. ATP + Pantothenate <=> ADP + D-4'-Phosphopantothenate (R03018, EC 2.7.1.33). Catalysed by type III pantothenate kinase: B4V02_24930.
2. D-4'-Phosphopantothenate => (R)-4'-Phosphopantothenoyl-L-cysteine. CTP + D-4'-Phosphopantothenate + L-Cysteine <=> CMP + Diphosphate + (R)-4'-Phosphopantothenoyl-L-cysteine (R04231, EC 6.3.2.5). Catalysed by phosphopantothenoylcysteine decarboxylase / phosphopantothenate---cysteine ligase: B4V02_09635.
3. (R)-4'-Phosphopantothenoyl-L-cysteine => Pantetheine 4'-phosphate. (R)-4'-Phosphopantothenoyl-L-cysteine <=> Pantetheine 4'-phosphate + CO2 (R03269, EC 4.1.1.36). Catalysed by phosphopantothenoylcysteine decarboxylase / phosphopantothenate---cysteine ligase: B4V02_09635.
4. Pantetheine 4'-phosphate <=> Dephospho-CoA. ATP + Pantetheine 4'-phosphate <=> Diphosphate + Dephospho-CoA (R03035, EC 2.7.7.3). Catalysed by pantetheine-phosphate adenylyltransferase: B4V02_15585.
5. Dephospho-CoA => CoA. ATP + Dephospho-CoA <=> ADP + CoA (R00130, EC 2.7.1.24). Catalysed by dephospho-CoA kinase: B4V02_16955.

Further reactions:
* 3-Aminopropanal => beta-Alanine. 3-Aminopropanal + NAD+ + H2O <=> beta-Alanine + NADH + H+ (R00904, EC 1.2.1.3). Catalysed by aldehyde dehydrogenase (NAD+): B4V02_24840.
* CoA + Apo-[acyl-carrier protein] => Acyl-carrier protein + Adenosine 3',5'-bisphosphate. CoA + Apo-[acyl-carrier protein] <=> Adenosine 3',5'-bisphosphate + Acyl-carrier protein (R01625, EC 2.7.8.7, 2.7.8.-). Catalysed by holo-[acyl-carrier protein] synthase: B4V02_21575; 4'-phosphopantetheinyl transferase: B4V02_17355.
* Pyruvate => (S)-2-Acetolactate. (S)-2-Acetolactate + CO2 <=> 2 Pyruvate (R00226, EC 2.2.1.6). Catalysed by acetolactate synthase I/II/III large subunit: B4V02_17800, B4V02_14590, B4V02_24835; acetolactate synthase I/III small subunit: B4V02_17795.
* (S)-2-Acetolactate => (R)-2,3-Dihydroxy-3-methylbutanoate. (R)-2,3-Dihydroxy-3-methylbutanoate + NADP+ <=> (S)-2-Acetolactate + NADPH + H+ (R04439, EC 1.1.1.86). Catalysed by ketol-acid reductoisomerase: B4V02_17790.
* (R)-2,3-Dihydroxy-3-methylbutanoate => 3-Methyl-2-oxobutanoic acid. (R)-2,3-Dihydroxy-3-methylbutanoate <=> 3-Methyl-2-oxobutanoic acid + H2O (R04441, EC 4.2.1.9). Catalysed by dihydroxy-acid dehydratase: B4V02_06605.
* Pantetheine => Pantetheine 4'-phosphate. ATP + Pantetheine <=> ADP + Pantetheine 4'-phosphate (R02971, EC 2.7.1.33). Catalysed by type III pantothenate kinase: B4V02_24930.
* N-((R)-Pantothenoyl)-L-cysteine => (R)-4'-Phosphopantothenoyl-L-cysteine. ATP + N-((R)-Pantothenoyl)-L-cysteine <=> ADP + (R)-4'-Phosphopantothenoyl-L-cysteine (R04391, EC 2.7.1.33). Catalysed by type III pantothenate kinase: B4V02_24930.

The pathway described above: Pantothenate and CoA biosynthesis - Paenibacillus kribbensis
KEGG pathway pkb00770
Class: Metabolism > Metabolism of cofactors and vitamins

Modules complete in this genome:
* Valine/isoleucine biosynthesis, pyruvate => valine / 2-oxobutanoate => isoleucine (M00019)
* Pantothenate biosynthesis, valine/L-aspartate => pantothenate (M00119)
* Coenzyme A biosynthesis, pantothenate => CoA (M00120)
